Pathway: Protein export - Qiania dongpingensis
KEGG pathway qdo03060
Organism: Qiania dongpingensis (Prokaryotes > Bacteria > Clostridia > Qiania)
Genes are placed on KEGG's reference pathway by orthology. The organism may not use every step.
Class: Genetic Information Processing > Folding, sorting and degradation

Genes
- secY (H9Q78_10570): preprotein translocase subunit SecY [K03076]
- secE (H9Q78_10060): preprotein translocase subunit SecE [K03073]
- secG (H9Q78_02715): preprotein translocase subunit SecG [K03075]
- secD (H9Q78_06790): protein translocase subunit SecD [K12257]
- yajC (H9Q78_06780): preprotein translocase subunit YajC [K03210]
- H9Q78_08295: YidC/Oxa1 family membrane protein insertase [K03217]
- secA (H9Q78_05915): preprotein translocase subunit SecA [K03070; EC 7.4.2.8]
- ffh (H9Q78_01835): signal recognition particle protein [K03106; EC 3.6.5.4]
- ftsY (H9Q78_01630): signal recognition particle-docking protein FtsY [K03110]
- lepB (H9Q78_01790): signal peptidase I [K03100; EC 3.4.21.89]
- lepB (H9Q78_01800): signal peptidase I [K03100; EC 3.4.21.89]
- lepB (H9Q78_13855): signal peptidase I [K03100; EC 3.4.21.89]
- lspA (H9Q78_01160): signal peptidase II [K03101; EC 3.4.23.36]
- H9Q78_06950: signal peptidase II [K03101; EC 3.4.23.36]
